Organism: Triticum turgidum
Source: MapMan bin assignment (PLAZA 5.0)

Genes assigned to this bin (10):
TRITD4Av1G162410, TRITD4Av1G162460, TRITD4Av1G250030, TRITD4Bv1G038770, TRITD4Bv1G038850, TRITD7Av1G013230, TRITD7Av1G043490, TRITD7Av1G267890, TRITD7Bv1G017220, TRITD7Bv1G219730

MapMan bin: RNA biosynthesis > transcriptional regulation > transcriptional repression > LEUNIG-SEUSS repressor complex > adapter component SEU/SLK
Identifier: 15.5.51.6.2
Parent bin: RNA biosynthesis > transcriptional regulation > transcriptional repression > LEUNIG-SEUSS repressor complex
